Organism: Mikania micrantha. Proteins placed by automatic annotation (unreviewed entries).

Member: UDP-glucose 4-epimerase (EC 5.1.3.2). Genes: E3N88_30675 (A0A5N6MMA2), E3N88_16739 (A0A5N6NRP3), E3N88_15948 (A0A5N6NYB1), E3N88_08293 (A0A5N6PGT5)
  UDP-alpha-D-glucose = UDP-alpha-D-galactose [RHEA:22168]
Other members. Genes: E3N88_45543 (A0A5N6L909), E3N88_27016 (A0A5N6MYB6)

Pathway: galactose metabolism (carbohydrate metabolism) in Mikania micrantha.
